A KEGG organism pathway
Organism: Limosilactobacillus frumenti (Prokaryotes > Bacteria > Bacilli > Limosilactobacillus)
Projected from a reference pathway through KEGG orthologs, so not all of it need apply to this organism.

[Reaction sequence 1]
(1) Acetyl-CoA <=> Acetyl phosphate. Acetyl-CoA + Orthophosphate <=> CoA + Acetyl phosphate (R00230, EC 2.3.1.8). Catalysed by phosphate acetyltransferase: pta (LF145_02060).
(2) Acetyl phosphate <=> Acetate. ATP + Acetate <=> ADP + Acetyl phosphate (R00315, EC 2.7.2.1). Catalysed by acetate kinase: LF145_02920.

This pathway is Taurine and hypotaurine metabolism - Limosilactobacillus frumenti.
KEGG pathway lfn00430
Class: Metabolism > Metabolism of other amino acids

[Modules complete in this genome]
  Phosphate acetyltransferase-acetate kinase pathway, acetyl-CoA => acetate (M00579)
